# CLSTN3
Organism: Sus scrofa

Receptors in cell-cell communication lists:
- NRXN1: listed by ConnectomeDB2025; inferred from the human pair; PMID 32434929
- NRXN3: listed by ConnectomeDB2025; inferred from the human pair; PMID 32434929